A KEGG organism pathway
Organism: Shewanella rhizosphaerae (Prokaryotes > Bacteria > other Gammaproteobacteria > Shewanella)
Derived from the reference map by orthology, which does not show that the pathway is active here.

## Reaction sequence 1
(1) L-Glutamate => N-Acetyl-L-glutamate. Acetyl-CoA + L-Glutamate <=> CoA + N-Acetyl-L-glutamate (R00259, EC 2.3.1.1). Catalysed by amino-acid N-acetyltransferase: argA (K0I63_17995).
(2) N-Acetyl-L-glutamate => N-Acetyl-L-glutamate 5-phosphate. ATP + N-Acetyl-L-glutamate <=> ADP + N-Acetyl-L-glutamate 5-phosphate (R02649, EC 2.7.2.8). Catalysed by acetylglutamate kinase: argB (K0I63_01080).
(3) N-Acetyl-L-glutamate 5-phosphate => N-Acetyl-L-glutamate 5-semialdehyde. N-Acetyl-L-glutamate 5-semialdehyde + Orthophosphate + NADP+ <=> N-Acetyl-L-glutamate 5-phosphate + NADPH + H+ (R03443, EC 1.2.1.38). Catalysed by N-acetyl-gamma-glutamyl-phosphate reductase: argC (K0I63_01075).
(4) N-Acetyl-L-glutamate 5-semialdehyde => N-Acetylornithine. N-Acetylornithine + 2-Oxoglutarate <=> N-Acetyl-L-glutamate 5-semialdehyde + L-Glutamate (R02283, EC 2.6.1.11). Catalysed by acetylornithine/N-succinyldiaminopimelate aminotransferase: K0I63_02955.
(5) N-Acetylornithine => L-Ornithine. N-Acetylornithine + H2O <=> Acetate + L-Ornithine (R00669, EC 3.5.1.16). Catalysed by acetylornithine deacetylase: argE (K0I63_01070).

## Reaction sequence 2
(1) Carbamoyl phosphate + L-Ornithine => L-Citrulline. Carbamoyl phosphate + L-Ornithine <=> Orthophosphate + L-Citrulline (R01398, EC 2.1.3.3). Catalysed by ornithine carbamoyltransferase: K0I63_01085.
(2) L-Citrulline + L-Aspartate => N-(L-Arginino)succinate. ATP + L-Citrulline + L-Aspartate <=> AMP + Diphosphate + N-(L-Arginino)succinate (R01954, EC 6.3.4.5). Catalysed by argininosuccinate synthase: K0I63_01090.
(3) N-(L-Arginino)succinate => L-Arginine + Fumarate. N-(L-Arginino)succinate <=> Fumarate + L-Arginine (R01086, EC 4.3.2.1). Catalysed by argininosuccinate lyase: argH (K0I63_01095).

## Reaction sequence 3 (genes listed for only part of it)
(1) Ammonia => L-Glutamine. ATP + L-Glutamate + Ammonia <=> ADP + Orthophosphate + L-Glutamine (R00253, EC 6.3.1.2). Catalysed by glutamine synthetase: K0I63_05000, glnA (K0I63_18375).
(2) L-Glutamine => Carbamoyl phosphate. 2 ATP + L-Glutamine + HCO3- + H2O <=> 2 ADP + Orthophosphate + L-Glutamate + Carbamoyl phosphate (R00575, EC 6.3.5.5). Catalysed by carbamoyl-phosphate synthase large subunit: carB (K0I63_14685); carbamoyl-phosphate synthase small subunit: carA (K0I63_14690).
(3) Carbamoyl phosphate => L-Citrulline. Reaction R01398 (K0I63_01085), as in step 1 of reaction sequence 2.
(4) L-Citrulline => N-(L-Arginino)succinate. Reaction R01954 (K0I63_01090), as in step 2 of reaction sequence 2.
(5) N-(L-Arginino)succinate => L-Arginine. Reaction R01086 (argH), as in step 3 of reaction sequence 2.
(6) L-Arginine => CO2 + Ammonia. Reaction R13308. No gene is listed for this step.

## Further reactions
  N-Acetyl-L-citrulline => L-Citrulline. N-Acetyl-L-citrulline + H2O <=> Acetate + L-Citrulline (R09107, EC 3.5.1.16). Catalysed by acetylornithine deacetylase: argE.
  L-Glutamate <=> Ammonia. L-Glutamate + NAD+ + H2O <=> 2-Oxoglutarate + Ammonia + NADH + H+ (R00243, EC 1.4.1.2). Catalysed by glutamate dehydrogenase: K0I63_09260.
  L-Glutamine => Ammonia. L-Glutamine + H2O <=> L-Glutamate + Ammonia (R00256, EC 3.5.1.2, 6.3.5.5). Catalysed by glutaminase: glsB (K0I63_05710); carbamoyl-phosphate synthase large subunit: carB; carbamoyl-phosphate synthase small subunit: carA.
  2-Oxoglutarate => L-Glutamate. L-Alanine + 2-Oxoglutarate <=> Pyruvate + L-Glutamate (R00258, EC 2.6.1.2). Catalysed by alanine-synthesizing transaminase: K0I63_09890.
  2-Oxoglutarate => L-Glutamate. L-Aspartate + 2-Oxoglutarate <=> Oxaloacetate + L-Glutamate (R00355, EC 2.6.1.1). Catalysed by aspartate aminotransferase: K0I63_10080.

This pathway is Arginine biosynthesis - Shewanella rhizosphaerae.
KEGG pathway srhs00220
Class: Metabolism > Amino acid metabolism

## Modules complete in this genome
  Ornithine biosynthesis, glutamate => ornithine (M00028)
  Arginine biosynthesis, ornithine => arginine (M00844)
